Organism: Arabidopsis thaliana
Source: MapMan bin assignment (MapMan store resource 532)

Genes assigned to this bin (1):
- AT3G28430 (CLEC16A-like protein)

MapMan bin: Vesicle trafficking > exocytic trafficking > secretory vesicle trafficking > membrane trafficking factor (GFS9)
Identifier: 22.4.3.1
Parent bin: Vesicle trafficking > exocytic trafficking > secretory vesicle trafficking
